melibiose degradation

Organism: Escherichia coli Nissle 1917
Source: ECOL316435-WGSCyc 22.0 (computationally predicted pathway/genome database)

Reactions in order:
1. H2O + melibiose => α-D-galactose + β-D-glucose (EC 3.2.1.22; ALPHAGALACTOSID-RXN)
   enzyme: Alpha-galactosidase, encoded by GNBM-2689

Genes (1): GNBM-2689

Identifier: PWY0-1301
Pathway class: Sugars Degradation
Linked pathways: β-D-galactose -> galactose degradation I (Leloir pathway); β-D-glucose -> glucose and glucose-1-phosphate degradation
Evidence: computational
